Valine, leucine and isoleucine degradation - Psychrobacter urativorans
KEGG pathway pur00280
Organism: Psychrobacter urativorans (Prokaryotes > Bacteria > other Gammaproteobacteria > Psychrobacter)
Derived from the reference map by orthology, which does not show that the pathway is active here.
Class: Metabolism > Amino acid metabolism

Reactions:
* L-Leucine <=> 4-Methyl-2-oxopentanoate. L-Leucine + 2-Oxoglutarate <=> 4-Methyl-2-oxopentanoate + L-Glutamate (R01090, EC 2.6.1.42). Catalysed by branched-chain amino acid aminotransferase: AOC03_00630.
* Enzyme N6-(dihydrolipoyl)lysine => Enzyme N6-(lipoyl)lysine. Enzyme N6-(dihydrolipoyl)lysine + NAD+ <=> Enzyme N6-(lipoyl)lysine + NADH + H+ (R07618, EC 1.8.1.4). Catalysed by dihydrolipoyl dehydrogenase: AOC03_06975, AOC03_10330.
* 2-Methylbut-2-enoyl-CoA => (2S,3S)-3-Hydroxy-2-methylbutanoyl-CoA. (2S,3S)-3-Hydroxy-2-methylbutanoyl-CoA <=> 2-Methylbut-2-enoyl-CoA + H2O (R04204, EC 4.2.1.17). Catalysed by 3-hydroxyacyl-CoA dehydrogenase / enoyl-CoA hydratase / 3-hydroxybutyryl-CoA epimerase / enoyl-CoA isomerase: fadB (AOC03_05160).
* (2S,3S)-3-Hydroxy-2-methylbutanoyl-CoA <=> 2-Methylacetoacetyl-CoA. (2S,3S)-3-Hydroxy-2-methylbutanoyl-CoA + NAD+ <=> 2-Methylacetoacetyl-CoA + NADH + H+ (R04203, EC 1.1.1.35). Catalysed by 3-hydroxyacyl-CoA dehydrogenase / enoyl-CoA hydratase / 3-hydroxybutyryl-CoA epimerase / enoyl-CoA isomerase: fadB.
* 2-Methylacetoacetyl-CoA => Propanoyl-CoA + Acetyl-CoA. Propanoyl-CoA + Acetyl-CoA <=> CoA + 2-Methylacetoacetyl-CoA (R00927, EC 2.3.1.16). Catalysed by acetyl-CoA acyltransferase: fadA (AOC03_05155).
* Acetyl-CoA <=> Acetoacetyl-CoA. 2 Acetyl-CoA <=> CoA + Acetoacetyl-CoA (R00238, EC 2.3.1.16, 2.3.1.9). Catalysed by acetyl-CoA C-acetyltransferase: AOC03_11265, AOC03_07860; acetyl-CoA acyltransferase: fadA.
* 2-Methylprop-2-enoyl-CoA => (S)-3-Hydroxyisobutyryl-CoA. 2-Methylprop-2-enoyl-CoA + H2O <=> (S)-3-Hydroxyisobutyryl-CoA (R04224, EC 4.2.1.17). Catalysed by 3-hydroxyacyl-CoA dehydrogenase / enoyl-CoA hydratase / 3-hydroxybutyryl-CoA epimerase / enoyl-CoA isomerase: fadB.
* (S)-Methylmalonate semialdehyde => Methylmalonate. (S)-Methylmalonate semialdehyde + NAD+ + H2O <=> Methylmalonate + NADH + H+ (R03869, EC 1.2.1.3). Catalysed by aldehyde dehydrogenase (NAD+): AOC03_11820.
* 3-Methylcrotonyl-CoA <=> 3-Hydroxyisovaleryl-CoA. 3-Hydroxyisovaleryl-CoA <=> 3-Methylcrotonyl-CoA + H2O (R04137, EC 4.2.1.17). Catalysed by 3-hydroxyacyl-CoA dehydrogenase / enoyl-CoA hydratase / 3-hydroxybutyryl-CoA epimerase / enoyl-CoA isomerase: fadB.
* L-Valine <=> 3-Methyl-2-oxobutanoic acid. L-Valine + 2-Oxoglutarate <=> 3-Methyl-2-oxobutanoic acid + L-Glutamate (R01214, EC 2.6.1.42). Catalysed by branched-chain amino acid aminotransferase: AOC03_00630.
* L-Isoleucine <=> (S)-3-Methyl-2-oxopentanoic acid. L-Isoleucine + 2-Oxoglutarate <=> (S)-3-Methyl-2-oxopentanoic acid + L-Glutamate (R02199, EC 2.6.1.42). Catalysed by branched-chain amino acid aminotransferase: AOC03_00630.
